CDP-diacylglycerol biosynthesis in Cycloclasticus zancles 78-ME

Class: Phospholipid metabolism. Proteins placed by automatic annotation (unreviewed entries).

Sub-pathway: CDP-diacylglycerol from sn-glycerol 3-phosphate
Step 1 of 3: glycerol-3-phosphate 1-O-acyltransferase (EC 2.3.1.15). Genes: plsB (CYCME_2057, S5T9I0)
  sn-glycerol 3-phosphate + an acyl-CoA = a 1-acyl-sn-glycero-3-phosphate + CoA [RHEA:15325]
Step 3 of 3: phosphatidate cytidylyltransferase (EC 2.7.7.41). Genes: cdsA (CYCME_1583, S5TY37)
  a 1,2-diacyl-sn-glycero-3-phosphate + CTP + H(+) = a CDP-1,2-diacyl-sn-glycerol + diphosphate [RHEA:16229]
